Pathway: Biosynthesis of various plant secondary metabolites - Thermomonas carbonis
KEGG pathway tcn00999
Organism: Thermomonas carbonis (Prokaryotes > Bacteria > other Gammaproteobacteria > Thermomonas)
Projected from a reference pathway through KEGG orthologs, so not all of it need apply to this organism.
Class: Metabolism > Biosynthesis of other secondary metabolites

## Reactions
- L-Methionine => S-Adenosyl-L-methionine. Orthophosphate + Diphosphate + S-Adenosyl-L-methionine <=> ATP + L-Methionine + H2O (R00177, EC 2.5.1.6). Catalysed by S-adenosylmethionine synthetase: H9L16_01930.
- cis-beta-D-Glucosyl-2-hydroxycinnamate => cis-2-Hydroxycinnamate. cis-beta-D-Glucosyl-2-hydroxycinnamate + H2O <=> cis-2-Hydroxycinnamate + D-Glucose (R04998, EC 3.2.1.21). Catalysed by beta-glucosidase: H9L16_04440, H9L16_13200.
- 3-Dehydroshikimate => 3,5-Dehydroshikimate. 3-Dehydroshikimate + NADP+ <=> 3,5-Dehydroshikimate + NADPH + H+ (R12885, EC 1.1.1.25). Catalysed by shikimate dehydrogenase: aroE (H9L16_04480).
